# Protein translocation > nucleus > nucleocytoplasmic transport > nuclear pore complex (NPC) > outer ring > scaffold nucleoporin (NUP133)

Organism: Glycine max
Source: MapMan bin assignment (PLAZA 5.0)

Genes assigned to this bin (2):
- LOC100793167 (nuclear pore complex protein NUP133)
- LOC100780148 (nuclear pore complex protein NUP133)

Identifier: 23.5.1.1.1.3
Parent bin: Protein translocation > nucleus > nucleocytoplasmic transport > nuclear pore complex (NPC) > outer ring
